AGORA2 Kurthia massiliensis JC30: Starch and sucrose metabolism
Organism: Kurthia massiliensis JC30
12 reactions and 7 genes.
Reactions are grouped by the subsystem they have in other AGORA2 strains.

1. Maltodextrin glucosidase (dextrin), EC 3.2.1.20
   Dextrin + 5 H2O -> 6 D-glucose  (cytoplasm)
   Genes: g.23348.CDS.733

2. 3 phospho D glyceroyl phosphate alpha D glucose 1 phosphate 6 phosphotransferase
   3-Phospho-D-glyceroyl phosphate + D-Glucose 1-phosphate <-> 3-Phospho-D-glycerate + Alpha-D-Glucose 1,6-bisphosphate  (cytoplasm)
   Genes: g.23348.CDS.1524

3. Isomaltose 6-alpha-D-glucanohydrolase, EC 3.2.1.10
   H2O + Isomaltose, Brachiose -> 2 D-glucose  (cytoplasm)
   Genes: g.23348.CDS.733

4. maltose-6-phosphate hydrolase, EC 3.2.1.122
   H2O + Maltose 6-phosphate -> D-Glucose 6-phosphate + D-glucose  (cytoplasm)

5. Maltodextrin glucosidase (maltoheptaose), EC 3.2.1.1
   H2O + maltoheptaose -> D-glucose + Maltohexaose  (cytoplasm)
   Genes: g.23348.CDS.733

6. Maltodextrin glucosidase (maltohexaose), EC 3.2.1.1
   H2O + Maltohexaose -> D-glucose + maltopentaose  (cytoplasm)
   Genes: g.23348.CDS.733

7. Maltodextrin glucosidase (maltopentaose), EC 3.2.1.1
   H2O + maltopentaose -> D-glucose + Maltotetraose  (cytoplasm)
   Genes: g.23348.CDS.733

8. Maltodextrin glucosidase (maltotetraose), EC 3.2.1.1
   H2O + Maltotetraose -> D-glucose + maltotriose  (cytoplasm)
   Genes: g.23348.CDS.733

9. Maltodextrin Glucosidase (Maltotriose), EC 3.2.1.20
   H2O + maltotriose -> D-glucose + Maltose  (cytoplasm)
   Genes: g.23348.CDS.733

10. Alpha-Glucosidase, EC 3.2.1.20
   H2O + Maltose -> 2 D-glucose  (cytoplasm)
   Genes: g.23348.CDS.733 or g.23348.CDS.9

11. maltose O-acetyltransferase, EC 2.3.1.79
   Acetyl-CoA + Maltose <-> Acetyl-maltose + CoA  (cytoplasm)
   Genes: g.23348.CDS.1980

12. maltose trehalose isomerase, EC 5.4.99.16
   Trehalose <-> Maltose  (cytoplasm)
   Genes: g.23348.CDS.835 or g.23348.CDS.1415 or g.23348.CDS.960

Genes: g.23348.CDS.733, g.23348.CDS.1524, g.23348.CDS.9, g.23348.CDS.1980, g.23348.CDS.835, g.23348.CDS.1415, g.23348.CDS.960